One subsystem of EMBL GEMs Marinobacter subterrani JG233, a genome-scale metabolic model of Marinobacter subterrani JG233: 26 reactions and 18 genes.
The model file names no subsystems; reactions are grouped by the subsystem or pathway that their identifiers have in BiGG, VMH, KEGG or MetaCyc, so a group may be only a fragment of its pathway.

- H2O + Two disacharide linked murein units, pentapeptide crosslinked tetrapeptide (A2pm->D-ala) (middle of chain) -> Two linked disacharide pentapeptide and tetrapeptide murein units (uncrosslinked, middle of chain) in the periplasm. Murein D,D-endopeptidase (murein5px4p) (periplasm), encoded by WP_082146423.1 or WP_082146500.1.
- H2O + Three disacharide linked murein units (tetrapeptide crosslinked tetrapeptide (A2pm->D-ala) & tetrapeptide corsslinked tetrapeptide (A2pm->D-ala)) (middle of chain) -> Three disacharide linked murein units (tetrapeptide crosslinked tetrapeptide (A2pm->D-ala), one uncrosslinked tetrapaptide) (middle of chain) in the periplasm. Murein D,D-endopeptidase (murein4px4px4p) (periplasm), encoded by WP_082146423.1 or WP_082146500.1.
- Three disacharide linked murein units (tetrapeptide crosslinked tetrapeptide (A2pm->D-ala), one uncrosslinked tetrapaptide) (middle of chain) -> N-Acetyl-D-glucosamine(anhydrous)N-Acetylmuramyl-tetrapeptide + Two disacharide linked murein units, tetrapeptide corsslinked tetrapeptide (A2pm->D-ala) (middle of chain) in the periplasm. Murein lytic transglycosylase (murein4px4p4p) (periplasm), encoded by WP_048494187.1 or WP_048494706.1 or WP_048495916.1 or WP_048496582.1.
- N-Acetyl-D-glucosamine(anhydrous)N-Acetylmuramyl-tetrapeptide + H2O -> L-alanine-D-glutamate-meso-2,6-diaminoheptanedioate-D-alanine + N-Acetyl-D-glucosamine(anhydrous)N-Acetylmuramic acid in the periplasm. N-Acetyl-D-glucosamine(anhydrous)N-Acetylmuramyl-tetrapeptide amidase (periplasm), encoded by WP_048495784.1.
- ATP [cytosol] + H2O [cytosol] + L-alanine-D-glutamate-meso-2,6-diaminoheptanedioate-D-alanine [periplasm] -> L-alanine-D-glutamate-meso-2,6-diaminoheptanedioate-D-alanine [cytosol] + ADP [cytosol] + H+ [cytosol] + Phosphate [cytosol]. Tetrapeptide (LalaDgluMdapDala) transport via ABC system (periplasm), no gene assigned.
- L-alanine-D-glutamate-meso-2,6-diaminoheptanedioate-D-alanine + ATP + UDP-N-acetylmuramate -> ADP + H+ + Phosphate + UDP-N-acetylmuramoyl-L-alanyl-D-gamma-glutamyl-meso-2,6-diaminopimelate-D-alanine in the cytosol. UDP-N-acetylmuramate:L-alanyl-gamma-D-glutamyl-meso-diaminopimelate-D-alanine ligase, encoded by WP_048497948.1.
- H2O + UDP-N-acetylmuramoyl-L-alanyl-D-gamma-glutamyl-meso-2,6-diaminopimelate-D-alanine -> D-Alanine + UDP-N-acetylmuramoyl-L-alanyl-D-gamma-glutamyl-meso-2,6-diaminopimelate in the cytosol. UDP-N-acetylmuramoyl-L-alanyl-D-gamma-glutamyl-meso-2,6-diaminopimelate-D-alanine L,D-carboxypeptidase, no gene assigned.
- N-Acetyl-D-glucosamine(anhydrous)N-Acetylmuramic acid [periplasm] + H+ [periplasm] -> N-Acetyl-D-glucosamine(anhydrous)N-Acetylmuramic acid [cytosol] + H+ [cytosol]. GlcNAc-anhMurNAc transport in via proton symport (periplasm), encoded by WP_048495152.1.
- N-Acetyl-D-glucosamine(anhydrous)N-Acetylmuramic acid + H2O -> N-Acetyl-D-glucosamine + 1,6-anhydrous-N-Acetylmuramate in the cytosol. N-Acetyl-D-glucosamine(anhydrous)N-Acetylmuramyl beta -1,4-N-acetylglucosaminidase, encoded by WP_048494626.1.
- N-Acetyl-D-glucosamine + ATP -> N-Acetyl-D-glucosamine 6-phosphate + ADP + H+ in the cytosol. N-acetylglucosamine kinase (EC 2.7.1.59), no gene assigned.
- 1,6-anhydrous-N-Acetylmuramate + ATP + H2O -> N-acetylmuramate 6-phosphate + ADP + H+ in the cytosol. 1,6-anhydrous-N-Acetylmuramate kinase, encoded by WP_048497720.1.
- N-Acetyl-D-glucosamine(anhydrous)N-Acetylmuramyl-tetrapeptide [periplasm] + H+ [periplasm] -> N-Acetyl-D-glucosamine(anhydrous)N-Acetylmuramyl-tetrapeptide [cytosol] + H+ [cytosol]. GlcNAc-anhMurNAc tetrapeptide transport in via proton symport (periplasm), encoded by WP_048495152.1.
- N-Acetyl-D-glucosamine(anhydrous)N-Acetylmuramyl-tetrapeptide + H2O -> L-alanine-D-glutamate-meso-2,6-diaminoheptanedioate-D-alanine + N-Acetyl-D-glucosamine(anhydrous)N-Acetylmuramic acid in the cytosol. N-Acetyl-D-glucosamine(anhydrous)N-Acetylmuramyl-tetrapeptide amidase, encoded by WP_082146368.1.
- N-Acetyl-D-glucosamine(anhydrous)N-Acetylmuramyl-tetrapeptide + H2O -> N-Acetyl-D-glucosamine + 1,6-anhydrous-N-Acetylmuramyl-tetrapeptide in the cytosol. N-Acetyl-D-glucosamine(anhydrous)N-Acetylmuramyl-tetrapeptide beta -1,4-N-acetylglucosaminidase, encoded by WP_048494626.1.
- 1,6-anhydrous-N-Acetylmuramyl-tetrapeptide + H2O -> L-alanine-D-glutamate-meso-2,6-diaminoheptanedioate-D-alanine + 1,6-anhydrous-N-Acetylmuramate in the cytosol. Anhydrous-N-Acetylmuramyl-tetrapeptide amidase, encoded by WP_082146368.1.
- H2O + Two disacharide linked murein units, tetrapeptide corsslinked tetrapeptide (A2pm->D-ala) (middle of chain) -> Two linked disacharide tetrapeptide murein units (uncrosslinked, middle of chain) in the periplasm. Murein D,D-endopeptidase (murein4px4p) (periplasm), encoded by WP_082146423.1 or WP_082146500.1.
- Two linked disacharide tetrapeptide murein units (uncrosslinked, middle of chain) -> 2 N-Acetyl-D-glucosamine(anhydrous)N-Acetylmuramyl-tetrapeptide in the periplasm. Murein lytic transglycosylase (murein4p4p) (periplasm), encoded by WP_048494187.1 or WP_048494706.1 or WP_048495916.1 or WP_048496582.1.
- H2O + Two disacharide linked murein units, pentapeptide corsslinked tripeptide (A2pm->A2pm) (middle of chain) -> Two linked disacharide pentapeptide and tripeptide murein units (uncrosslinked, middle of chain) in the periplasm. Murein L,D-endopeptidase (murein5px3p) (periplasm), encoded by WP_048494165.1 or WP_048495021.1 or WP_048495902.1 or WP_048497099.1 or WP_048497721.1 or WP_048497911.1.
- Two linked disacharide tetrapeptide and tripeptide murein units (uncrosslinked, middle of chain) -> N-Acetyl-D-glucosamine(anhydrous)N-Acetylmuramyl-tripeptide + N-Acetyl-D-glucosamine(anhydrous)N-Acetylmuramyl-tetrapeptide in the periplasm. Murein lytic transglycosylase (murein4p3p) (periplasm), encoded by WP_048494187.1 or WP_048494706.1 or WP_048495916.1 or WP_048496582.1.
- N-Acetyl-D-glucosamine(anhydrous)N-Acetylmuramyl-tripeptide + H2O -> L-alanine-D-glutamate-meso-2,6-diaminoheptanedioate + N-Acetyl-D-glucosamine(anhydrous)N-Acetylmuramic acid in the periplasm. N-Acetyl-D-glucosamine(anhydrous)N-Acetylmuramyl-tripeptide amidase (periplasm), encoded by WP_048495784.1.
- N-Acetyl-D-glucosamine(anhydrous)N-Acetylmuramyl-tripeptide [periplasm] + H+ [periplasm] -> N-Acetyl-D-glucosamine(anhydrous)N-Acetylmuramyl-tripeptide [cytosol] + H+ [cytosol]. GlcNAc-anhMurNAc tripeptide transport in via proton symport (periplasm), encoded by WP_048495152.1.
- N-Acetyl-D-glucosamine(anhydrous)N-Acetylmuramyl-tripeptide + H2O -> L-alanine-D-glutamate-meso-2,6-diaminoheptanedioate + N-Acetyl-D-glucosamine(anhydrous)N-Acetylmuramic acid in the cytosol. N-Acetyl-D-glucosamine(anhydrous)N-Acetylmuramyl-tripeptide amidase, encoded by WP_082146368.1.
- L-alanine-D-glutamate-meso-2,6-diaminoheptanedioate + ATP + UDP-N-acetylmuramate -> ADP + H+ + Phosphate + UDP-N-acetylmuramoyl-L-alanyl-D-gamma-glutamyl-meso-2,6-diaminopimelate in the cytosol. UDP-N-acetylmuramate:L-alanyl-gamma-D-glutamyl-meso-diaminopimelate ligase, encoded by WP_048497948.1.
- N-Acetyl-D-glucosamine(anhydrous)N-Acetylmuramyl-tripeptide + H2O -> N-Acetyl-D-glucosamine + 1,6-anhydrous-N-Acetylmuramyl-tripeptide in the cytosol. N-Acetyl-D-glucosamine(anhydrous)N-Acetylmuramyl-tripeptide beta -1,4-N-acetylglucosaminidase, encoded by WP_048494626.1.
- 1,6-anhydrous-N-Acetylmuramyl-tripeptide + H2O -> L-alanine-D-glutamate-meso-2,6-diaminoheptanedioate + 1,6-anhydrous-N-Acetylmuramate in the cytosol. Anhydrous-N-Acetylmuramyl-tripeptide amidase, encoded by WP_082146368.1.
- Two linked disacharide tripeptide murein units (uncrosslinked, middle of chain) -> 2 N-Acetyl-D-glucosamine(anhydrous)N-Acetylmuramyl-tripeptide in the periplasm. Murein lytic transglycosylase (murein3p3p) (periplasm), encoded by WP_048494187.1 or WP_048494706.1 or WP_048495916.1 or WP_048496582.1.

Genes: WP_082146368.1, WP_048495784.1, WP_048494626.1, WP_048495152.1, WP_048497720.1, WP_082146423.1, WP_082146500.1, WP_048494165.1, WP_048495021.1, WP_048495902.1, WP_048497099.1, WP_048497721.1, WP_048497911.1, WP_048494187.1, WP_048494706.1, WP_048495916.1, WP_048496582.1, WP_048497948.1

Subsystem: Murein Recycling